Organism: Labilibaculum filiforme. Proteins placed by automatic annotation (unreviewed entries).

Member: beta-ketoacyl-[acyl-carrier-protein] synthase III (EC 2.3.1.180). Genes: fabH (BZG02_09010, A0A2N3HZL7)
  malonyl-[ACP] + acetyl-CoA + H(+) = 3-oxobutanoyl-[ACP] + CO2 + CoA [RHEA:12080]
Member: 3-oxoacyl-[acyl-carrier-protein] reductase (EC 1.1.1.100). Genes: BZG02_19115 (A0A2N3HQY8)
  a (3R)-hydroxyacyl-[ACP] + NADP(+) = a 3-oxoacyl-[ACP] + NADPH + H(+) [RHEA:17397]
Member: beta-ketoacyl-[acyl-carrier-protein] synthase I (EC 2.3.1.41); beta-ketoacyl-[acyl-carrier-protein] synthase II (EC 2.3.1.179). Genes: BZG02_17130 (A0A2N3HSI9)
  a fatty acyl-[ACP] + malonyl-[ACP] + H(+) = a 3-oxoacyl-[ACP] + holo-[ACP] + CO2 [RHEA:22836]
  (9Z)-hexadecenoyl-[ACP] + malonyl-[ACP] + H(+) = 3-oxo-(11Z)-octadecenoyl-[ACP] + holo-[ACP] + CO2 [RHEA:55040]
Other members. Genes: acpP (BZG02_17135, A0A2N3HSJ1)

Pathway: fatty acid biosynthesis (lipid metabolism) in Labilibaculum filiforme.
